Glycolate biosynthesis in Spongiibacter nanhainus

Class: Organic acid metabolism. Proteins placed by automatic annotation (unreviewed entries).

Sub-pathway: glycolate from 2-phosphoglycolate
Step 1 of 1: phosphoglycolate phosphatase (EC 3.1.3.18). Genes: I6N98_05960 (A0A7T4R310)
  2-phosphoglycolate + H2O = glycolate + phosphate [RHEA:14369]
